# Pbr016131.2 targets

Organism: Pyrus bretschneideri
Source: PlantRegMap
Method: promoter motif matches that lie in conserved elements or pass the FunTFBS conservation filter

Targets with a functional binding site (FunTFBS) (16):
Pbr003261.1, Pbr003324.1, Pbr003638.1, Pbr004734.1, Pbr005125.1, Pbr007318.1, Pbr012950.1, Pbr013256.1, Pbr016586.1, Pbr019931.1, Pbr020926.1, Pbr022500.1, Pbr030645.1, Pbr031351.1, Pbr033759.1, Pbr034910.1

Targets with a motif in a conserved element (52):
Pbr000369.1, Pbr002682.1, Pbr003663.1, Pbr005017.1, Pbr006981.1, Pbr007581.1, Pbr008330.1, Pbr009262.1, Pbr009560.1, Pbr009892.1, Pbr010126.1, Pbr010622.1, Pbr010875.1, Pbr011068.1, Pbr012363.1, Pbr013309.1, Pbr013852.1, Pbr014125.1, Pbr014241.1, Pbr014306.1, Pbr014403.1, Pbr014806.1, Pbr014969.1, Pbr015740.1, Pbr015840.1,
Pbr016318.1, Pbr017170.1, Pbr017474.1, Pbr019805.1, Pbr022347.2, Pbr022893.1, Pbr023255.1, Pbr024864.1, Pbr024980.1, Pbr025317.1, Pbr027045.1, Pbr027098.1, Pbr028190.1, Pbr028976.1, Pbr029256.1, Pbr031786.1, Pbr032267.1, Pbr034574.1, Pbr035385.1, Pbr036057.1, Pbr036391.1, Pbr036954.1, Pbr038341.1, Pbr040657.1, Pbr040741.1,
Pbr042733.1, Pbr042891.1
